phaeogem Ectocarpus subulatus: protein O-mannosylation III (mammals, core M3)
Organism: Ectocarpus subulatus
3 reactions and 9 genes.

- UDP-N-acetyl-α-D-galactosamine + a 3-O-[N-acetyl-β-D-glucosaminyl-(1→4)-α-D-mannosyl)]-(Ser/Thr)-[protein] → a 3-O-[N-acetyl-β-D-galactosaminyl-(1→3)-N-acetyl-β-D-glucosaminyl-(1→4)-α-D-mannosyl]-(Ser/Thr)-[protein] + UDP + H+ in the cytosol. RXN-19398, encoded by (EsuBft127_21) or (EsuBft245_9).
- a dolichyl β-D-mannosyl phosphate + a [protein]-(L-serine/L-threonine) → a dolichyl phosphate + a 3-O-(α-D-mannosyl)-(Ser/Thr)-[protein] + H+ in the cytosol. dolichol phosphomannose-protein mannosyltransferase, encoded by (EsuBft948_4 and EsuBft948_5) or (EsuBft215_7) or (EsuBft697_12) or (EsuBft948_4).
- GDP-α-D-mannose + a dolichyl phosphate → a dolichyl β-D-mannosyl phosphate + GDP in the cytosol. GDP-Man:DolP mannosyltransferase, encoded by (EsuBft482_13) or (EsuBft482_14) or (EsuBft560_22).

Genes: EsuBft948_4, EsuBft948_5, EsuBft215_7, EsuBft697_12, EsuBft482_13, EsuBft482_14, EsuBft560_22, EsuBft127_21, EsuBft245_9